Organism: Pontibacter flavimaris. Proteins placed by automatic annotation (unreviewed entries).

Sub-pathway: UDP-alpha-D-glucuronate from UDP-alpha-D-glucose
Step 1 of 1: UDP-glucose 6-dehydrogenase (EC 1.1.1.22). Genes: A3841_07920 (A0A1Q5PI80)
  UDP-alpha-D-glucose + 2 NAD(+) + H2O = UDP-alpha-D-glucuronate + 2 NADH + 3 H(+) [RHEA:23596]

Pathway: UDP-alpha-D-glucuronate biosynthesis (nucleotide-sugar biosynthesis) in Pontibacter flavimaris.
